1,2-propanediol degradation in Oceanipulchritudo coccoides

Class: Polyol metabolism. Proteins placed by automatic annotation (unreviewed entries).

Member: phosphate propanoyltransferase (EC 2.3.1.222). Genes: G0Q06_10320 (A0A6B2M4S4)
  propanoyl-CoA + phosphate = propanoyl phosphate + CoA [RHEA:28046]
